# Photosynthesis > calvin cycle > ribulose-1,5-bisphosphat carboxylase/oxygenase (RuBisCo) activity > RuBisCo assembly

Organism: Pisum sativum
Source: MapMan bin assignment (PLAZA 5.0)

Photosynthesis > calvin cycle > ribulose-1,5-bisphosphat carboxylase/oxygenase (RuBisCo) activity > RuBisCo assembly > CPN60 chaperonin heterodimer (4):
- Psat2g080360
- Psat6g016920
- Psat7g144320
- Psat1g001680

Photosynthesis > calvin cycle > ribulose-1,5-bisphosphat carboxylase/oxygenase (RuBisCo) activity > RuBisCo assembly > auxiliary co-chaperone (CPN20) (2):
- Psat1g135800
- Psat4g019040

Photosynthesis > calvin cycle > ribulose-1,5-bisphosphat carboxylase/oxygenase (RuBisCo) activity > RuBisCo assembly > auxiliary co-chaperone (CPN10) (1):
Psat0s4427g0080

Photosynthesis > calvin cycle > ribulose-1,5-bisphosphat carboxylase/oxygenase (RuBisCo) activity > RuBisCo assembly > assembly factor (RbcX) (2):
Psat1g177840, Psat5g163000

Photosynthesis > calvin cycle > ribulose-1,5-bisphosphat carboxylase/oxygenase (RuBisCo) activity > RuBisCo assembly > assembly factor (RAF1) (1):
- Psat6g143080

Photosynthesis > calvin cycle > ribulose-1,5-bisphosphat carboxylase/oxygenase (RuBisCo) activity > RuBisCo assembly > assembly factor (RAF2) (1):
- Psat6g049600

Photosynthesis > calvin cycle > ribulose-1,5-bisphosphat carboxylase/oxygenase (RuBisCo) activity > RuBisCo assembly > assembly factor (BSD2) (2):
Psat0s2233g0360, Psat4g040120

Identifier: 1.2.1.2
Parent bin: Photosynthesis > calvin cycle > ribulose-1,5-bisphosphat carboxylase/oxygenase (RuBisCo) activity
Child terms with annotated genes: Photosynthesis > calvin cycle > ribulose-1,5-bisphosphat carboxylase/oxygenase (RuBisCo) activity > RuBisCo assembly > CPN60 chaperonin heterodimer (4); Photosynthesis > calvin cycle > ribulose-1,5-bisphosphat carboxylase/oxygenase (RuBisCo) activity > RuBisCo assembly > auxiliary co-chaperone (CPN20) (2); Photosynthesis > calvin cycle > ribulose-1,5-bisphosphat carboxylase/oxygenase (RuBisCo) activity > RuBisCo assembly > auxiliary co-chaperone (CPN10) (1); Photosynthesis > calvin cycle > ribulose-1,5-bisphosphat carboxylase/oxygenase (RuBisCo) activity > RuBisCo assembly > assembly factor (RbcX) (2); Photosynthesis > calvin cycle > ribulose-1,5-bisphosphat carboxylase/oxygenase (RuBisCo) activity > RuBisCo assembly > assembly factor (RAF1) (1); Photosynthesis > calvin cycle > ribulose-1,5-bisphosphat carboxylase/oxygenase (RuBisCo) activity > RuBisCo assembly > assembly factor (RAF2) (1); Photosynthesis > calvin cycle > ribulose-1,5-bisphosphat carboxylase/oxygenase (RuBisCo) activity > RuBisCo assembly > assembly factor (BSD2) (2)
